A KEGG organism pathway
Organism: Perognathus longimembris pacificus (Pacific pocket mouse) (Eukaryotes > Animals > Mammals > Rodents)
Genes are placed on KEGG's reference pathway by orthology. The organism may not use every step.

[Interactions and regulation (reference wiring, genes placed by orthology)]
- Rspo1 group (Rspo1, Rspo2, Rspo3, Rspo4) is linked to Lgr4/Lgr5/Lgr6 (relation type not given).
- Rspo1 group inhibits Rnf43 and Znrf3.
- Znrf3 inhibits Fzd2 group (Fzd2, Fzd3, Fzd4, Fzd5, Fzd8, Fzd6, Fzd1, Fzd7, Fzd10, Fzd9).
- Fzd2 group acts indirectly on Dvl3/Dvl1/Dvl2.
- Dvl3/Dvl1/Dvl2 inhibits Gsk3b.
- Dvl3/Dvl1/Dvl2 binds Csnk2a1/Csnk2a2/Csnk2b.
- Gsk3b binds Frat1/Frat2.
- Gsk3b inhibits Ctnnb1 by phosphorylation.
- Frat1/Frat2 binds Dvl3/Dvl1/Dvl2.
- Ctnnb1 activates Tcf7 group (Tcf7, Tcf7l1, Tcf7l2, Lef1, 125345434 [TCF7L2], 125345456 [TCF7L2]).
- Tcf7 group induces expression of Myc, Jun, Fosl1, Ccnd1/Ccnd3, Ppard and Mmp7.
- Rnf43 inhibits Fzd2 group.
- Porcn activates Wnt2 group (Wnt2, Wnt2b, Wnt3a, Wnt3, Wnt4, Wnt5b, Wnt5a, Wnt6, Wnt7b, Wnt7a, Wnt8b, Wnt8a, Wnt9a, Wnt9b, Wnt10a, Wnt10b, Wnt11, Wnt16, Wnt1, 125345203 [WNT5], 125345094 [WNT11]).
- Wnt2 group activates Fzd2 group and Lrp6/Lrp5.
- Lrp6/Lrp5 binds Fzd2 group.
- Cer1 inhibits Wnt2 group.
- Notum inhibits Wnt2 group.
- Sfrp1 group (Sfrp1, Sfrp2, Frzb, Sfrp4) inhibits Wnt2 group and Fzd2 group.
- Cxxc4 inhibits Dvl3/Dvl1/Dvl2.
- Prkaca/Prkacb binds Psen1.
- Prkaca/Prkacb inhibits Gsk3b.
- Prkaca/Prkacb phosphorylates Ctnnb1.
- Psen1 activates Ctnnb1.
- Csnk1a1/125343119 [CSNK1A]/125357785 [CSNK1A] binds Axin1/Axin2 and Ctnnb1.
- Axin1/Axin2 binds Csnk1e, Dvl3/Dvl1/Dvl2, Gsk3b, Apc/Apc2 and Ctnnb1.
- Apc/Apc2 binds Ctnnb1 and Dvl3/Dvl1/Dvl2.
- Lzts2 inhibits Ctnnb1.
- Map3k7 phosphorylates Nlk.
- Nlk inhibits Tcf7 group by phosphorylation.
- Chd8 inhibits Ctnnb1.
- Ruvbl1 binds Tcf7 group and Ctnnb1.
- Smad4 activates Tcf7 group.
- Crebbp/Ep300 binds Tcf7 group.
- Wif1 inhibits Wnt2 group.
- Dkk4/Dkk1 inhibits Lrp6/Lrp5.
- Sost inhibits Lrp6/Lrp5.
- Bambi activates Lrp6/Lrp5 and Fzd2 group by binding.
- Bambi activates Dvl3/Dvl1/Dvl2.
- Apcdd1 inhibits Wnt2 group and Lrp6/Lrp5.
- Nkd1/Nkd2/125345085 [NKD] activates Dvl3/Dvl1/Dvl2.
- Nkd1/Nkd2/125345085 [NKD] inhibits Dvl3/Dvl1/Dvl2.
- Dvl3/Dvl1/Dvl2 acts indirectly on Rac1 group (Rac1, Rac2, Rac3, 125343037 [RAC1]).
- Dvl3/Dvl1/Dvl2 binds Vangl1/Vangl2 and Prickle3 group (Prickle3, Prickle4, Prickle2, Prickle1).
- Prickle3 group binds Vangl1/Vangl2.
- Rac1 group activates Mapk9/Mapk8/Mapk10.
- Senp2 inhibits Dvl3/Dvl1/Dvl2.
- Tp53 acts indirectly on Siah1/125343711 [SIAH1].
- Siah1/125343711 [SIAH1] binds Cacybp/125340629 [CACYBP] and Ctnnb1.
- Cacybp/125340629 [CACYBP] binds Skp1 group (Skp1, 125343435 [SKP1], 125344038 [SKP1], 125348989 [SKP1], 125350017 [SKP1], 125351850 [SKP1], 125352329 [SKP1], 125360740 [SKP1], 125362013 [SKP1]).
- Skp1 group binds Tbl1xr1.
- Tbl1xr1 binds Apc/Apc2.
- Tbl1xr1 ubiquitinates Ctnnb1.
- Apc/Apc2 binds Skp1 group.
- Fbxw11/Btrc ubiquitinates Ctnnb1.
- Fbxw11/Btrc binds Skp1 group.
- Skp1 group binds Cul1.
- Cul1 binds Rbx1/125350718 [RBX1].
- Ctnnbip1 inhibits Ctnnb1.
- Mcc inhibits Ccar2.
- Ccar2 inhibits Sirt1.
- Sirt1 inhibits Ctnnb1.
- Sox17 inhibits Tcf7 group.
- Ctbp2/Ctbp1 inhibits Tcf7 group.
- Tle1 group (Tle1, Tle4, Tle2, Tle6, Tle7, Tle3) inhibits Tcf7 group.
- Ctnnd2 inhibits Tcf7 group.
- Rhoa/125347858 [RHOA]/125367464 [RHOA] acts indirectly on Mapk9/Mapk8/Mapk10.
- Rhoa/125347858 [RHOA]/125367464 [RHOA] dissociates from Daam2/Daam1.
- Rhoa/125347858 [RHOA]/125367464 [RHOA] activates Rock2.
- Daam2/Daam1 binds Dvl3/Dvl1/Dvl2.
- Wnt11/125345094 [WNT11] activates Fzd2 group.
- Fzd2 group binds Gpc4, Ror1/Ror2 and Ryk.
- Invs binds Dvl3/Dvl1/Dvl2.
- Wnt5b/Wnt5a/125345203 [WNT5] activates Fzd2 group.
- Fzd2 group acts indirectly on Plcb2 group (Plcb2, Plcb4, Plcb1, Plcb3).
- Plcb2 group is linked to Camk2a group (Camk2a, Camk2d, Camk2g, Camk2b, 125345128 [CAMK2]), Ppp3cc group (Ppp3cc, Ppp3ca, Ppp3cb, Ppp3r2, Ppp3r1) and Prkca/Prkcb/Prkcg via Calcium cation.
- Ppp3cc group dephosphorylates Nfatc1 group (Nfatc1, Nfatc2, Nfatc3, Nfatc4, 125345045 [NFATC4]).

[Genes]
- Porcn (125344006): O-palmitoleoyl transferase [K00181; EC 2.3.1.250]
- Wnt2 (125345855): protein Wnt-2 [K00182]
- Wnt2b (125355394): protein Wnt-2b [K00182]
- Wnt3a (125359884): protein Wnt-3a [K00312]
- Wnt3 (125366521): proto-oncogene Wnt-3 [K00312]
- Wnt4 (125354690): protein Wnt-4 [K00408]
- Wnt5b (125342888): LOW QUALITY PROTEIN: protein Wnt-5b [K00444]
- 125345203: LOW QUALITY PROTEIN: protein Wnt-5b-like [K00444]
- Wnt5a (125358571): protein Wnt-5a isoform X1 [K00444]
- Wnt6 (125349902): protein Wnt-6 [K00445]
- Wnt7b (125353585): LOW QUALITY PROTEIN: protein Wnt-7b [K00572]
- Wnt7a (125358150): protein Wnt-7a [K00572]
- Wnt8b (125346158): protein Wnt-8b [K00714]
- Wnt8a (125367604): protein Wnt-8a [K00714]
- Wnt9a (125359441): protein Wnt-9a [K01064]
- Wnt9b (125366286): protein Wnt-9b [K01064]
- Wnt10a (125349901): protein Wnt-10a [K01357]
- Wnt10b (125354833): protein Wnt-10b [K01357]
- 125345094: protein Wnt-11-like [K01384]
- Wnt11 (125361901): LOW QUALITY PROTEIN: protein Wnt-11 [K01384]
- Mmp7 (125349683): matrilysin [K01397; EC 3.4.24.23]
- Wnt16 (125345859): protein Wnt-16 [K01558]
- Cer1 (125355663): cerberus 1 [K01645]
- Wif1 (125354199): WNT inhibitory factor 1 [K01691]
- Apc (125340098): adenomatous polyposis coli protein isoform X1 [K02085]
- Apc2 (125348497): adenomatous polyposis coli protein 2 isoform X1 [K02085]
- Ctnnb1 (125342497): catenin beta-1 [K02105]
- Axin1 (125341178): axin-1 isoform X1 [K02157]
- Dkk4 (125339360): dickkopf 1/2/4 [K02165]
- Dkk1 (125343150): dickkopf 1/2/4 [K02165]
- Sfrp1 (125339474): secreted frizzled-related protein 1 [K02166]
- Sfrp2 (125341456): secreted frizzled-related protein 2 [K02176]
- Sfrp4 (125346693): secreted frizzled-related protein 4 [K02185]
- Fzd2 (125366002): frizzled-2 [K02235]
- Fzd3 (125339272): frizzled-3 [K02329]
- Dvl3 (125352052): segment polarity protein dishevelled homolog DVL-3 [K02353]
- Dvl1 (125354458): segment polarity protein dishevelled homolog DVL-1 isoform X1 [K02353]
- Dvl2 (125365205): LOW QUALITY PROTEIN: segment polarity protein dishevelled homolog DVL-2 [K02353]
- Fzd4 (125361251): frizzled-4 [K02354]
- Fzd5 (125350351): frizzled-5 [K02375]
- Fzd8 (125367210): frizzled-8 [K02375]
- Fzd6 (125360684): frizzled-6 [K02376]
- Fzd1 (125346990): frizzled-1 [K02432]
- Fzd7 (125350393): frizzled-7 [K02432]
- Tcf7 (125342174): transcription factor 7 isoform X1 [K02620]
- Prkca (125366443): LOW QUALITY PROTEIN: protein kinase C alpha type [K02677; EC 2.7.11.13]
- Fzd10 (125347985): frizzled-10 [K02842]
- Fzd9 (125350799): frizzled-9 [K02842]
- Lrp6 (125342918): low density lipoprotein receptor-related protein 5/6 [K03068]
- Lrp5 (125361305): low density lipoprotein receptor-related protein 5/6 [K03068]
- Frat1 (125346207): frequently rearranged in advanced T-cell lymphomas 1 [K03069]
- Gsk3b (125351736): glycogen synthase kinase-3 beta isoform X1 [K03083; EC 2.7.11.26]
- Skp1 (125342178): S-phase kinase-associated protein 1 [K03094]
- 125343435: S-phase kinase-associated protein 1-like [K03094]
- 125344038: S-phase kinase-associated protein 1-like [K03094]
- 125348989: S-phase kinase-associated protein 1-like [K03094]
- 125350017: S-phase kinase-associated protein 1-like [K03094]
- 125351850: S-phase kinase-associated protein 1-like [K03094]
- 125352329: S-phase kinase-associated protein 1-like [K03094]
- 125360740: S-phase kinase-associated protein 1-like [K03094]
- 125362013: S-phase kinase-associated protein 1-like [K03094]
- Frat2 (125346206): frequently rearranged in advanced T-cell lymphomas 2 [K03096]
- Csnk2a1 (125353343): casein kinase II subunit alpha [K03097; EC 2.7.11.1]
- Csnk2a2 (125358386): casein kinase II subunit alpha' [K03097; EC 2.7.11.1]
- Csnk2b (125352809): casein kinase II subunit beta [K03115]
- Wnt1 (125354832): proto-oncogene Wnt-1 [K03209]
- 125345085: protein naked cuticle homolog 2-like isoform X1 [K03213]
- Nkd1 (125358476): protein naked cuticle homolog 1 isoform X1 [K03213]
- Nkd2 (125367863): LOW QUALITY PROTEIN: protein naked cuticle homolog 2 [K03213]
- Cxxc4 (125341488): LOW QUALITY PROTEIN: CXXC-type zinc finger protein 4 [K03344]
- Senp2 (125351909): sentrin-specific protease 2 isoform X1 [K03345; EC 3.4.22.68]
- Cul1 (125347275): cullin-1 [K03347]
- Fbxw11 (125341837): F-box/WD repeat-containing protein 11 isoform X1 [K03362]
- Btrc (125346141): F-box/WD repeat-containing protein 1A isoform X1 [K03362]
- 125350718: E3 ubiquitin-protein ligase RBX1-like [K03868; EC 2.3.2.32]
- Rbx1 (125358037): E3 ubiquitin-protein ligase RBX1 [K03868; EC 2.3.2.32]
- Lgr5 (125361201): leucine-rich repeat-containing G-protein coupled receptor 5 [K04308]
- Lgr4 (125361582): leucine-rich repeat-containing G-protein coupled receptor 4 [K04309]
- Prkaca (125348811): cAMP-dependent protein kinase catalytic subunit alpha [K04345; EC 2.7.11.11]
- Prkacb (125355340): LOW QUALITY PROTEIN: cAMP-dependent protein kinase catalytic subunit beta [K04345; EC 2.7.11.11]
- Ppp3cc (125339659): serine/threonine-protein phosphatase 2B catalytic subunit gamma isoform isoform X1 [K04348; EC 3.1.3.16]
- Ppp3ca (125341424): serine/threonine-protein phosphatase 2B catalytic subunit alpha isoform isoform X1 [K04348; EC 3.1.3.16]
- Ppp3cb (125346456): serine/threonine-protein phosphatase 2B catalytic subunit beta isoform isoform X1 [K04348; EC 3.1.3.16]
- Myc (125360808): myc proto-oncogene protein [K04377]
- Axin2 (125365778): axin-2 [K04385]
- 125343037: LOW QUALITY PROTEIN: ras-related C3 botulinum toxin substrate 1-like [K04392]
- Rac1 (125366701): ras-related C3 botulinum toxin substrate 1 isoform X1 [K04392]
- Map3k7 (125357128): mitogen-activated protein kinase kinase kinase 7 isoform X1 [K04427; EC 2.7.11.25]
- Mapk9 (125341845): mitogen-activated protein kinase 9 isoform X1 [K04440; EC 2.7.11.24]
- Mapk8 (125346549): mitogen-activated protein kinase 8 isoform X1 [K04440; EC 2.7.11.24]
- Mapk10 (125364712): mitogen-activated protein kinase 10 isoform X1 [K04440; EC 2.7.11.24]
- Nfatc1 (125363835): nuclear factor of activated T-cells, cytoplasmic 1 isoform X1 [K04446]
- Jun (125355221): transcription factor Jun [K04448]
- Tp53 (125365886): cellular tumor antigen p53 [K04451]
- Nlk (125365478): serine/threonine-protein kinase NLK [K04468; EC 2.7.11.24]
- Tcf7l1 (125356229): transcription factor 7-like 1 [K04490]
- 125345434: LOW QUALITY PROTEIN: transcription factor 7-like 2 [K04491]
- 125345456: LOW QUALITY PROTEIN: transcription factor 7-like 2 [K04491]
- Tcf7l2 (125346046): transcription factor 7-like 2 isoform X1 [K04491]
- Lef1 (125341448): lymphoid enhancer-binding factor 1 isoform X1 [K04492]
- Ctnnbip1 (125354552): beta-catenin-interacting protein 1 (inhibitor of beta-catenin and Tcf-4) [K04493]
- Chd8 (125358545): chromodomain-helicase-DNA-binding protein 8 isoform X1 [K04494; EC 5.6.2.-]
- Sox17 (125360929): transcription factor SOX-17 [K04495]
- Ctbp2 (125345954): C-terminal binding protein [K04496; EC 1.1.1.428]
- Ctbp1 (125364439): C-terminal binding protein [K04496; EC 1.1.1.428]
- Tle1 (125340323): transducin-like enhancer protein 1 isoform X1 [K04497]
- Tle4 (125340369): transducin-like enhancer protein 4 isoform X1 [K04497]
- Tle2 (125348630): transducin-like enhancer protein 2 isoform X1 [K04497]
- Tle6 (125348634): transducin-like enhancer protein 6 isoform X1 [K04497]
- Tle7 (125357875): transducin-like enhancer protein 7 [K04497]
- Tle3 (125368374): LOW QUALITY PROTEIN: transducin-like enhancer protein 3 [K04497]
- Crebbp (125340965): CREB-binding protein isoform X1 [K04498; EC 2.3.1.48]
- Ep300 (125357982): histone acetyltransferase p300 isoform X1 [K04498; EC 2.3.1.48]
- Ruvbl1 (125358870): ruvB-like 1 [K04499; EC 5.6.2.4]
- Smad4 (125364252): mothers against decapentaplegic homolog 4 isoform X1 [K04501]
- Fosl1 (125361856): fos-related antigen 1 [K04502]
- Ccnd1 (125362637): G1/S-specific cyclin-D1 [K04503]
- Ppard (125352665): peroxisome proliferator-activated receptor delta isoform X1 [K04504]
- Psen1 (125363459): presenilin 1 [K04505; EC 3.4.23.-]
- 125343711: E3 ubiquitin-protein ligase SIAH1-like [K04506; EC 2.3.2.27]
- Siah1 (125358494): E3 ubiquitin-protein ligase SIAH1 [K04506; EC 2.3.2.27]
- 125340629: calcyclin-binding protein-like [K04507]
- Cacybp (125360097): calcyclin-binding protein [K04507]
- Tbl1xr1 (125351959): F-box-like/WD repeat-containing protein TBL1XR1 [K04508]
- Vangl1 (125355460): vang-like [K04510]
- Vangl2 (125359566): vang-like [K04510]
- Prickle3 (125343303): prickle [K04511]
- Prickle4 (125353490): prickle [K04511]
- Prickle2 (125358711): prickle [K04511]
- Prickle1 (125365817): prickle [K04511]
- Daam2 (125352617): disheveled-associated activator of morphogenesis 2 isoform X1 [K04512]
- Daam1 (125363530): disheveled-associated activator of morphogenesis 1 [K04512]
- Rhoa (125342586): transforming protein RhoA [K04513]
- 125347858: transforming protein RhoA-like [K04513]
- 125367464: transforming protein RhoA-like [K04513]
- Camk2a (125340006): LOW QUALITY PROTEIN: calcium/calmodulin-dependent protein kinase type II subunit alpha [K04515; EC 2.7.11.17]
- Camk2d (125341471): calcium/calmodulin-dependent protein kinase type II subunit delta isoform X1 [K04515; EC 2.7.11.17]
- 125345128: calcium/calmodulin-dependent protein kinase (CaM kinase) II [K04515; EC 2.7.11.17]
- Camk2g (125346474): calcium/calmodulin-dependent protein kinase type II subunit gamma isoform X1 [K04515; EC 2.7.11.17]
- Camk2b (125346610): calcium/calmodulin-dependent protein kinase type II subunit beta isoform X1 [K04515; EC 2.7.11.17]
- Celsr2 (125363786): cadherin EGF LAG seven-pass G-type receptor 2 isoform X1 [K04601]
- Celsr3 (125342358): cadherin EGF LAG seven-pass G-type receptor 3 [K04602]
- Ror1 (125355253): receptor tyrosine kinase-like orphan receptor 1 [K05122; EC 2.7.10.1]
- Ror2 (125347583): receptor tyrosine kinase-like orphan receptor 2 [K05123; EC 2.7.10.1]
- Ryk (125342412): RYK receptor-like tyrosine kinase [K05128; EC 2.7.10.1]
- Plcb2 (125340765): 1-phosphatidylinositol 4,5-bisphosphate phosphodiesterase beta-2 isoform X1 [K05858; EC 3.1.4.11]
- Plcb4 (125353265): 1-phosphatidylinositol 4,5-bisphosphate phosphodiesterase beta-4 isoform X1 [K05858; EC 3.1.4.11]
- Plcb1 (125353267): 1-phosphatidylinositol 4,5-bisphosphate phosphodiesterase beta-1 isoform X1 [K05858; EC 3.1.4.11]
- Plcb3 (125362680): 1-phosphatidylinositol 4,5-bisphosphate phosphodiesterase beta-3 isoform X1 [K05858; EC 3.1.4.11]
- Ppp3r2 (125346113): calcineurin subunit B type 2 [K06268]
- Ppp3r1 (125356276): calcineurin subunit B type 1 [K06268]
- Rac2 (125353732): ras-related C3 botulinum toxin substrate 2 [K07860]
- Rac3 (125365137): ras-related C3 botulinum toxin substrate 3 isoform X1 [K07861]
- Gpc4 (125344142): glypican 4 [K08110]
- Lgr6 (125359481): leucine-rich repeat-containing G-protein coupled receptor 6 isoform X1 [K08399]
- Csnk1a1 (125339812): casein kinase 1, alpha [K08957; EC 2.7.11.1]
- 125343119: casein kinase 1, alpha [K08957; EC 2.7.11.1]
- 125357785: casein kinase 1, alpha [K08957; EC 2.7.11.1]
- Csnk1e (125358375): casein kinase I isoform X1 [K08960; EC 2.7.11.1]
- Ccnd3 (125352590): G1/S-specific cyclin-D3 isoform X1 [K10152]
- Bambi (125367195): BMP and activin membrane-bound inhibitor [K10162]
- Sirt1 (125346380): NAD-dependent protein deacetylase sirtuin-1 isoform X1 [K11411; EC 2.3.1.286]
- Rnf43 (125365274): E3 ubiquitin-protein ligase RNF43 [K15694; EC 2.3.2.27]
- Znrf3 (125348975): E3 ubiquitin-protein ligase ZNRF3 isoform X1 [K16273; EC 2.3.2.27]
- Sost (125366395): sclerostin [K16834]
- Nfatc2 (125353892): LOW QUALITY PROTEIN: nuclear factor of activated T-cells, cytoplasmic 2 [K17332]
- Nfatc3 (125358263): nuclear factor of activated T-cells, cytoplasmic 3 isoform X1 [K17333]
- 125345045: nuclear factor of activated T-cells, cytoplasmic 4-like [K17334]
- Nfatc4 (125345056): LOW QUALITY PROTEIN: nuclear factor of activated T-cells, cytoplasmic 4 [K17334]
- Rock2 (125356729): rho-associated protein kinase 2 isoform X1 [K17388; EC 2.7.11.39]
- Rspo1 (125354272): R-spondin 1 [K19471]
- Invs (125345974): inversin isoform X1 [K19626]
- Prkcb (125340531): protein kinase C beta type isoform X1 [K19662; EC 2.7.11.13]
- Prkcg (125338673): protein kinase C gamma type [K19663; EC 2.7.11.13]
- Notum (125365559): O-palmitoleoyl-L-serine hydrolase [K19882; EC 3.1.1.98]
- Ankrd6 (125357134): ankyrin repeat domain-containing protein 6 [K21435]
- Ccn4 (125361030): CCN family member 4 [K22471]
- Rspo2 (125360721): R-spondin 2 [K23097]
- Rspo3 (125357264): R-spondin 3 [K23098]
- Rspo4 (125353725): R-spondin 4 [K23099]
- Cby1 (125358332): protein chibby homolog 1 [K23402]
- Ctnnd2 (125367516): catenin delta-2 [K23491]
- Smad3 (125341157): mothers against decapentaplegic homolog 3 [K23605]
- Frzb (125350492): secreted frizzled-related protein 3 [K25481]
- Ccdc88c (125362950): protein Daple [K25811]
- Apcdd1 (125363963): protein APCDD1 [K25812]
- Ccar2 (125339284): cell cycle and apoptosis regulator protein 2 isoform X1 [K25816]
- Lzts2 (125346146): leucine zipper putative tumor suppressor 2 [K26471]
- Mcc (125342207): colorectal mutant cancer protein [K26734]

This pathway is Wnt signaling pathway - Perognathus longimembris pacificus (Pacific pocket mouse).
KEGG pathway plop04310
Class: Environmental Information Processing > Signal transduction
